# Selenocompound metabolism - Streptomyces leeuwenhoekii
KEGG pathway sle00450
Organism: Streptomyces leeuwenhoekii (Prokaryotes > Bacteria > Actinomycetota > Streptomyces)
Projected from a reference pathway through KEGG orthologs, so not all of it need apply to this organism.
Class: Metabolism > Metabolism of other amino acids

## Reactions
L-Selenocysteine => L-Alanine + Hydrogen selenide. L-Selenocysteine + Reduced acceptor <=> Hydrogen selenide + L-Alanine + Acceptor (R03599, EC 4.4.1.16). Catalysed by cysteine desulfurase / selenocysteine lyase: sle_52200.
Selenate => Adenylyl selenate. ATP + Selenate <=> Diphosphate + Adenylyl selenate (R04929, EC 2.7.7.4). Catalysed by sulfate adenylyltransferase subunit 1: sle_15780; sulfate adenylyltransferase subunit 2: sle_15770.
Se-Methyl-L-selenocysteine => Methaneselenol. Se-Methyl-L-selenocysteine + H2O <=> Pyruvate + Ammonia + Methaneselenol (R09366, EC 4.4.1.1). Catalysed by cystathionine gamma-lyase: sle_36370.
L-Selenocysteine => L-Selenocystathionine. O-Phosphorylhomoserine + L-Selenocysteine <=> L-Selenocystathionine + Orthophosphate (R04944, EC 2.5.1.48). Catalysed by cystathionine gamma-synthase: sle_27290.
L-Selenocystathionine => Selenohomocysteine. L-Selenocystathionine + H2O <=> Selenohomocysteine + Ammonia + Pyruvate (R04941, EC 4.4.1.13). Catalysed by cysteine-S-conjugate beta-lyase: sle_05040.
Selenohomocysteine => L-Selenomethionine. Selenohomocysteine + 5-Methyltetrahydropteroyltri-L-glutamate <=> L-Selenomethionine + Tetrahydropteroyltri-L-glutamate (R09365, EC 2.1.1.13). Catalysed by 5-methyltetrahydrofolate--homocysteine methyltransferase: sle_54600.
L-Selenomethionine => Methaneselenol. L-Selenomethionine + H2O <=> Methaneselenol + Ammonia + 2-Oxobutanoate (R04770, EC 4.4.1.1, 4.4.1.11). Catalysed by cystathionine gamma-lyase: sle_36370; methionine-gamma-lyase: sle_58030.
L-Selenomethionine => Selenomethionyl-tRNA(Met). ATP + L-Selenomethionine + tRNA(Met) <=> AMP + Diphosphate + Selenomethionyl-tRNA(Met) (R04773, EC 6.1.1.10). Catalysed by methionyl-tRNA synthetase: sle_34980.
L-Selenocysteine => L-Selenocystathionine. O-Succinyl-L-homoserine + L-Selenocysteine <=> L-Selenocystathionine + Succinate (R04946, EC 2.5.1.48). Catalysed by cystathionine gamma-synthase: sle_27290.
Selenite => Hydrogen selenide. Hydrogen selenide + 3 NADP+ + 3 H2O <=> Selenite + 3 NADPH + 5 H+ (R03596, EC 1.8.1.9). Catalysed by thioredoxin reductase (NADPH): sle_36080.
Methylselenic acid => Methaneselenol. 2 NADPH + 2 H+ + Methylselenic acid <=> 2 NADP+ + 2 H2O + Methaneselenol (R09372, EC 1.8.1.9). Catalysed by thioredoxin reductase (NADPH): sle_36080.
